Pathway: Tight junction - Colius striatus (speckled mousebird)
KEGG pathway csti04530
Organism: Colius striatus (speckled mousebird) (Eukaryotes > Animals > Birds > other Telluraves)
Genes are placed on KEGG's reference pathway by orthology. The organism may not use every step.
Class: Cellular Processes > Cellular community - eukaryotes

Interactions and regulation (reference wiring, genes placed by orthology)
* CDC42 activates PARD6B/PARD6G.
* PARD6B/PARD6G binds 104551353 [MPP5] and PRKCI/PRKCZ.
* PRKCI/PRKCZ binds AMOT.
* PRKCI/PRKCZ activates LLGL2 by phosphorylation.
* AMOT inhibits ARHGAP17.
* ARHGAP17 inhibits CDC42 and RAC1.
* LLGL2 binds DLG1.
* 104551353 [MPP5] binds MPP4, PATJ and MPDZ.
* PATJ binds AMOT.
* MPDZ binds AMOT.
* PPP2CA group (PPP2CA, PPP2R2D, PPP2R2A, PPP2R2C, PPP2R2B, 104551338 [PPP2C]) inhibits PRKCI/PRKCZ by dephosphorylation.
* NF2/104563714 [NF2] inhibits AMOT.
* CLDN10 group (CLDN10, CLDN34, CLDN14, CLDN18, CLDN12, CLDN3, CLDN1, CLDN23, CLDN20, CLDN11, CLDN16, 104553508 [CLDN], 104557572 [CLDN], 104557778 [CLDN], 104559260 [CLDN]) binds CLDN10 group.
* CLDN10 group binds TJP1.
* TJP1 binds TJAP1.
* TJP1 binds CGNL1.
* JAM2/JAM3 binds JAM2/JAM3.
* JAM2/JAM3 binds TJP1.
* POPDC1 binds POPDC1.
* POPDC1 binds TJP1.
* TIAM1 activates RAC1.
* RHOA/RHOC activates GATA4.
* GATA4 induces expression of CLDN10 group.
* CFTR binds TJP1.
* MAP3K1 activates MAPK8/MAPK9/MAPK10 by phosphorylation.
* MAPK8/MAPK9/MAPK10 activates JUN by phosphorylation.
* JUN induces expression of 104557179 [CD1].
* HSPA4 inhibits TJP1.
* Calcium cation activates MAP3K5.
* RDX/MSN/104562724 [EZR] binds ACTG1/ACTB/104552336 [ACTB_G1].
* MAPK8/MAPK9/MAPK10 activates SRC.
* SRC activates TJP1 by phosphorylation.
* TJP1 binds CTTN/104556516 [CTTN].
* CTTN/104556516 [CTTN] binds ACTR2 group (ACTR2, ACTR3B, ACTR3, ARPC5, ARPC4, ARPC3, ARPC1B, ARPC1A, ARPC2), ACTG1/ACTB/104552336 [ACTB_G1] and WHAMM.
* The complex of ACTR2 group + ACTG1/ACTB/104552336 [ACTB_G1] + WHAMM binds ACTR2 group.
* RAB13 inhibits PRKACB.
* IGSF5 binds IGSF5.
* RAPGEF6 activates RAP1A.
* RAP1A indirectly activates ITGB1.
* PRKCI/PRKCZ inhibits EPB41L4B by phosphorylation.
* PRKCI/PRKCZ binds PARD6B/PARD6G.
* PRKCI/PRKCZ activates STK11 by phosphorylation.
* EPB41L4B activates ARHGEF18.
* ARHGEF18 activates RHOA/RHOC.
* ARHGEF18 binds PATJ.
* RHOA/RHOC activates ROCK1/ROCK2.
* ROCK1/ROCK2 activates 104556798 [MYL2].
* STK11 activates PRKAA2 group (PRKAA2, PRKAA1, PRKAB1, PRKAB2, PRKAG2) by phosphorylation.
* STK11 activates ARHGEF18.
* PRKAA2 group indirectly activates 104556798 [MYL2] by phosphorylation.
* 104556798 [MYL2] activates MYH11 group (MYH11, MYH9, 104551472 [MYL12], 104552236 [MYL12]).
* ACTG1/ACTB/104552336 [ACTB_G1] binds ACTN1.
* ACTN1 binds MICALL2.
* MICALL2 binds RAB8A and RAB13.
* MARVELD2 binds MARVELD2.
* MARVELD2 binds TJP1 and 104554357 [TUBA]/104561203 [TUBA].
* 104554357 [TUBA]/104561203 [TUBA] activates CDC42.
* CDC42 activates WHAMM.
* WHAMM binds ACTR2 group and ACTG1/ACTB/104552336 [ACTB_G1].
* ACTR2 group binds ACTG1/ACTB/104552336 [ACTB_G1].
* TJP1 binds 104554357 [TUBA]/104561203 [TUBA].
* AFDN binds TJP1/TJP2 and RAP1A.
* TJP1/TJP2 binds RAPGEF2.
* RAPGEF2 activates RAP2C.
* RAP2C inhibits RHOA/RHOC.

Genes
* CLDN10 (104551654): claudin-10 [K06087]
* CLDN34 (104553481): claudin-4 [K06087]
* 104553508: claudin-22-like [K06087]
* CLDN14 (104553518): claudin-14 [K06087]
* CLDN18 (104554552): claudin-18 isoform X1 [K06087]
* CLDN12 (104555355): claudin-12 [K06087]
* CLDN3 (104556334): claudin-3 [K06087]
* 104557572: claudin-16-like [K06087]
* 104557778: claudin-15-like [K06087]
* CLDN1 (104558387): claudin-1-like [K06087]
* CLDN23 (104558488): LOW QUALITY PROTEIN: claudin-23 [K06087]
* 104559260: claudin-8-like [K06087]
* CLDN20 (104563210): claudin-20 [K06087]
* CLDN11 (104563413): claudin-11 [K06087]
* CLDN16 (104563828): claudin-16 [K06087]
* JAM2 (104557824): junctional adhesion molecule B [K06735]
* JAM3 (104556078): junctional adhesion molecule C [K06785]
* POPDC1 (104551264): blood vessel epicardial substance-like [K21108]
* CDC42 (104554227): cell division control protein 42 homolog isoform X1 [K04393]
* PARD6B (104549867): partitioning defective 6 homolog beta [K06093]
* PARD6G (104560406): partitioning defective 6 homolog gamma [K06093]
* 104551353: MAGUK p55 subfamily member 5-like [K06091]
* MPP4 (104555633): MAGUK p55 subfamily member 4 [K21109]
* PATJ (104554694): inaD-like protein [K06092]
* MPDZ (104555863): LOW QUALITY PROTEIN: multiple PDZ domain protein-like [K06095]
* PRKCZ (104560464): protein kinase C zeta type [K18952; EC 2.7.11.13]
* PRKCI (104550539): protein kinase C iota type [K06069; EC 2.7.11.13]
* AMOT (104559667): angiomotin [K16819]
* ARHGAP17 (104563571): rho GTPase-activating protein 17 [K20638]
* RAC1 (104551355): ras-related C3 botulinum toxin substrate 1 [K04392]
* NF2 (104559474): merlin [K16684]
* 104563714: merlin-like [K16684]
* LLGL2 (104560906): lethal(2) giant larvae protein homolog 2 [K06094]
* DLG1 (104558845): disks large homolog 1 [K12076]
* 104551338: serine/threonine-protein phosphatase 2A catalytic subunit beta isoform [K04382; EC 3.1.3.16]
* PPP2CA (104561912): serine/threonine-protein phosphatase 2A catalytic subunit alpha isoform [K04382; EC 3.1.3.16]
* PPP2R2D (104550793): serine/threonine-protein phosphatase 2A 55 kDa regulatory subunit B delta isoform [K04354]
* PPP2R2A (104551365): serine/threonine-protein phosphatase 2A 55 kDa regulatory subunit B alpha isoform [K04354]
* PPP2R2C (104558491): serine/threonine-protein phosphatase 2A 55 kDa regulatory subunit B gamma isoform [K04354]
* PPP2R2B (104562264): serine/threonine-protein phosphatase 2A 55 kDa regulatory subunit B beta isoform-like [K04354]
* TIAM1 (104561345): LOW QUALITY PROTEIN: T-lymphoma invasion and metastasis-inducing protein 1-like [K05731]
* TJP1 (104553691): tight junction protein ZO-1 isoform X1 [K05701]
* TJAP1 (104551732): tight junction-associated protein 1 [K06105]
* NEDD4 (104557697): E3 ubiquitin-protein ligase NEDD4 [K10591; EC 2.3.2.26]
* NEDD4L (104560225): E3 ubiquitin-protein ligase NEDD4-like [K13305; EC 2.3.2.26]
* CGNL1 (104549626): cingulin-like protein 1 [K21110]
* RHOA (104555784): transforming protein RhoA [K04513]
* RHOC (104561411): rho-related GTP-binding protein RhoC [K04513]
* GATA4 (104564161): transcription factor GATA-4 [K09183]
* MAP3K1 (104555906): mitogen-activated protein kinase kinase kinase 1 [K04416; EC 2.7.11.25]
* MAPK8 (104556725): mitogen-activated protein kinase 8 isoform X1 [K04440; EC 2.7.11.24]
* MAPK9 (104557782): mitogen-activated protein kinase 9 isoform X1 [K04440; EC 2.7.11.24]
* MAPK10 (104562594): mitogen-activated protein kinase 10-like [K04440; EC 2.7.11.24]
* JUN (104562831): transcription factor AP-1 [K04448]
* 104557179: antigen-presenting glycoprotein CD1d-like [K06448]
* CFTR (104559106): LOW QUALITY PROTEIN: cystic fibrosis transmembrane conductance regulator [K05031; EC 5.6.1.6]
* PCNA (104563392): proliferating cell nuclear antigen [K04802]
* CCND1 (104552006): G1/S-specific cyclin-D1 [K04503]
* HSPA4 (104549773): heat shock 70 kDa protein 4 [K09489]
* 104562724: ezrin-like [K08007]
* RDX (104553427): radixin isoform X1 [K05762]
* MSN (104550902): moesin-like [K05763]
* 104552336: actin, cytoplasmic type 5 isoform X1 [K05692]
* ACTG1 (104553370): actin, cytoplasmic 2-like [K05692]
* ACTB (104554395): actin, cytoplasmic 1 isoform X1 [K05692]
* CACNA1D (104561672): voltage-dependent L-type calcium channel subunit alpha-1D [K04851]
* MAP3K5 (104560384): mitogen-activated protein kinase kinase kinase 5 [K04426; EC 2.7.11.25]
* SRC (104562098): LOW QUALITY PROTEIN: proto-oncogene tyrosine-protein kinase Src-like [K05704; EC 2.7.10.2]
* 104556516: src substrate protein p85-like [K06106]
* CTTN (104557953): src substrate cortactin isoform X1 [K06106]
* ACTR2 (104561532): actin-related protein 2 [K17260]
* ACTR3B (104556413): actin-related protein 3B [K18584]
* ACTR3 (104564138): actin-related protein 3 [K18584]
* ARPC1B (104560629): actin-related protein 2/3 complex subunit 1B [K05757]
* ARPC1A (104561007): actin-related protein 2/3 complex subunit 1A [K05757]
* ARPC2 (104554811): actin-related protein 2/3 complex subunit 2 [K05758]
* ARPC3 (104551618): actin-related protein 2/3 complex subunit 3 [K05756]
* ARPC4 (104557276): actin-related protein 2/3 complex subunit 4 [K05755]
* ARPC5 (104554777): actin-related protein 2/3 complex subunit 5 [K05754]
* WHAMM (104549568): WASP homolog-associated protein with actin, membranes and microtubules [K20479]
* PRKACB (104555809): cAMP-dependent protein kinase catalytic subunit beta isoform X1 [K04345; EC 2.7.11.11]
* RAB13 (104559550): LOW QUALITY PROTEIN: ras-related protein Rab-13-like [K06109]
* ARHGEF18 (104552963): rho guanine nucleotide exchange factor 18 [K21066]
* ROCK1 (104554837): rho-associated protein kinase 1 isoform X1 [K04514; EC 2.7.11.39]
* ROCK2 (104550202): rho-associated protein kinase 2 [K17388; EC 2.7.11.39]
* 104556798: myosin regulatory light chain 2A, cardiac muscle isoform-like [K10351]
* EPB41L4B (104555572): band 4.1-like protein 4B [K21111]
* STK11 (104561508): serine/threonine-protein kinase STK11 [K07298; EC 2.7.11.1]
* PRKAA2 (104553168): 5'-AMP-activated protein kinase catalytic subunit alpha-2 [K07198; EC 2.7.11.31]
* PRKAA1 (104562120): 5'-AMP-activated protein kinase catalytic subunit alpha-1 [K07198; EC 2.7.11.31]
* PRKAB1 (104551347): 5'-AMP-activated protein kinase subunit beta-1 [K07199]
* PRKAB2 (104558208): 5'-AMP-activated protein kinase subunit beta-2 [K07199]
* PRKAG2 (104549823): 5'-AMP-activated protein kinase subunit gamma-2 [K07200]
* MYH11 (104549164): myosin-11 [K10352]
* MYH9 (104560024): myosin-9 isoform X1 [K10352]
* 104551472: myosin regulatory light chain 2, smooth muscle minor isoform isoform X1 [K12757]
* 104552236: myosin regulatory light chain 2, smooth muscle minor isoform-like isoform X1 [K12757]
* IGSF5 (104555819): immunoglobulin superfamily member 5 [K06786]
* ACTN1 (104557367): alpha-actinin-1 [K05699]
* MICALL2 (104554338): MICAL-like protein 2 [K21068]
* RAB8A (104551203): ras-related protein Rab-8A [K07901]
* RAPGEF6 (104553575): rap guanine nucleotide exchange factor 6 [K08020]
* RAP1A (104553928): LOW QUALITY PROTEIN: ras-related protein Rap-1A-like [K04353]
* ITGB1 (104551097): integrin beta-1 [K05719]
* AFDN (104563481): afadin [K05702]
* TJP2 (104550105): tight junction protein ZO-2 isoform X1 [K06098]
* RAPGEF2 (104558243): rap guanine nucleotide exchange factor 2 [K08018]
* RAP2C (104557194): ras-related protein Rap-2c [K07839]
* MARVELD2 (104551015): MARVEL domain-containing protein 2 [K17291]
* 104554357: tubulin alpha-8 chain [K07374]
* 104561203: tubulin alpha-5 chain [K07374]
